AMP biosynthesis via salvage pathway in Moheibacter lacus

Class: Purine metabolism. Proteins placed by automatic annotation (unreviewed entries).

Sub-pathway: AMP from ADP
Step 1 of 1: adenylate kinase (EC 2.7.4.3). Genes: adk (HU137_09905, A0A838ZSX1)
  AMP + ATP = 2 ADP [RHEA:12973]

Sub-pathway: AMP from adenine
Step 1 of 1: adenine phosphoribosyltransferase (EC 2.4.2.7). Genes: apt (HU137_09860, A0A838ZSW9)
  AMP + diphosphate = 5-phospho-alpha-D-ribose 1-diphosphate + adenine [RHEA:16609]
